# Coenzyme metabolism > iron-sulfur cluster assembly machineries > plastidial SUF system > transfer phase > IBA57 component

Organism: Arabidopsis thaliana
Source: MapMan bin assignment (Mercator4 X4, Ensembl Plants 39)

Genes assigned to this bin (1):
- AT1G60990 (Glycine cleavage T-protein family)

Identifier: 7.11.1.2.4
Parent bin: Coenzyme metabolism > iron-sulfur cluster assembly machineries > plastidial SUF system > transfer phase
